XMP biosynthesis via de novo pathway in Mycolicibacterium duvalii

Class: Purine metabolism. Proteins placed by automatic annotation (unreviewed entries).

Sub-pathway: XMP from IMP
Step 1 of 1: IMP dehydrogenase (EC 1.1.1.205). Genes: guaB (MDUV_32610, A0A7I7K4L2)
  IMP + NAD(+) + H2O = XMP + NADH + H(+) [RHEA:11708]
